RNA biosynthesis > RNA polymerase II-dependent transcription > transcription co-activation > TFIId complex > component TAF2
Solanum lycopersicum, MapMan bin assignment (MapMan store resource 539)

Identifier: 15.3.4.2.3
Parent bin: RNA biosynthesis > RNA polymerase II-dependent transcription > transcription co-activation > TFIId complex

Genes assigned to this bin (1):
- LOC101259036 (transcription initiation factor TFIID subunit 2)
